(R)-pantothenate biosynthesis in Saccharicrinis fermentans DSM 9555 = JCM 21142

Class: Cofactor biosynthesis. Proteins placed by automatic annotation (unreviewed entries).

Sub-pathway: (R)-pantoate from 3-methyl-2-oxobutanoate
Step 1 of 2: 3-methyl-2-oxobutanoate hydroxymethyltransferase (EC 2.1.2.11). Genes: panB (JCM21142_73057, W7YPM3)
  (6R)-5,10-methylene-5,6,7,8-tetrahydrofolate + 3-methyl-2-oxobutanoate + H2O = 2-dehydropantoate + (6S)-5,6,7,8-tetrahydrofolate [RHEA:11824]
Step 2 of 2: 2-dehydropantoate 2-reductase (EC 1.1.1.169). Genes: JCM21142_93315 (W7YAL9)
  (R)-pantoate + NADP(+) = 2-dehydropantoate + NADPH + H(+) [RHEA:16233]

Sub-pathway: beta-alanine from L-aspartate
Step 1 of 1: aspartate 1-decarboxylase (EC 4.1.1.11). Genes: panD (JCM21142_52116, W7XY01)
  L-aspartate + H(+) = beta-alanine + CO2 [RHEA:19497]

Sub-pathway: (R)-pantothenate from (R)-pantoate and beta-alanine
Step 1 of 1: pantoate--beta-alanine ligase (AMP-forming) (EC 6.3.2.1). Genes: panC (JCM21142_52115, W7YM14)
  (R)-pantoate + beta-alanine + ATP = (R)-pantothenate + AMP + diphosphate + H(+) [RHEA:10912]
